Pathway: Ubiquinone and other terpenoid-quinone biosynthesis - Prodigiosinella confusarubida ATCC 39006
KEGG pathway serq00130
Organism: Prodigiosinella confusarubida ATCC 39006 (Prokaryotes > Bacteria > Enterobacteria > Prodigiosinella)
The steps and any description are KEGG's general ones. This genome's genes are matched to them by orthology.
Class: Metabolism > Metabolism of cofactors and vitamins

Ubiquinone (UQ), also called coenzyme Q, and plastoquinone (PQ) are electron carriers in oxidative phosphorylation and photosynthesis, respectively. The quinoid nucleus of ubiquinone is derived from the shikimate pathway; 4-hydroxybenzoate is directly formed from chorismate in bacteria, while it can be formed from either chorismate or tyrosine in yeast. The following biosynthesis of terpenoid moiety involves reactions of prenylation, decarboxylation, and three hydroxylations alternating with three methylations. The order of these reactions are somewhat different between bacteria and yeast. Phylloquinone (vitamin K1), menaquinone (vitamin K2), and tocopherol (vitamin E) are fat-soluble vitamins. Phylloquinone is a compound present in all photosynthetic plants serving as a cofactor for photosystem I-mediated electron transport. Menaquinone is an obligatory component of the electron-transfer pathway in bacteria.

## Menaquinone biosynthesis, chorismate (+ polyprenyl-PP) => menaquinol (module M00116, complete in this genome)
1) Chorismate <=> Isochorismate (R01717, EC 5.4.4.2). Catalysed by isochorismate synthase: CWC46_10830; menaquinone-specific isochorismate synthase: CWC46_18685.
2) Isochorismate => 2-Succinyl-5-enolpyruvyl-6-hydroxy-3-cyclohexene-1-carboxylate. Isochorismate + 2-Oxoglutarate <=> 2-Succinyl-5-enolpyruvyl-6-hydroxy-3-cyclohexene-1-carboxylate + CO2 (R08165, EC 2.2.1.9). Catalysed by 2-succinyl-5-enolpyruvyl-6-hydroxy-3-cyclohexene-1-carboxylate synthase: CWC46_18680.
3) 2-Succinyl-5-enolpyruvyl-6-hydroxy-3-cyclohexene-1-carboxylate => (1R,6R)-6-Hydroxy-2-succinylcyclohexa-2,4-diene-1-carboxylate. 2-Succinyl-5-enolpyruvyl-6-hydroxy-3-cyclohexene-1-carboxylate <=> (1R,6R)-6-Hydroxy-2-succinylcyclohexa-2,4-diene-1-carboxylate + Pyruvate (R08166, EC 4.2.99.20). Catalysed by 2-succinyl-6-hydroxy-2,4-cyclohexadiene-1-carboxylate synthase: CWC46_18675.
4) (1R,6R)-6-Hydroxy-2-succinylcyclohexa-2,4-diene-1-carboxylate => 2-Succinylbenzoate. 2-Succinylbenzoate + H2O <=> (1R,6R)-6-Hydroxy-2-succinylcyclohexa-2,4-diene-1-carboxylate (R04031, EC 4.2.1.113). Catalysed by o-succinylbenzoate synthase: CWC46_18665.
5) 2-Succinylbenzoate => 2-Succinylbenzoyl-CoA. ATP + 2-Succinylbenzoate + CoA <=> AMP + Diphosphate + 2-Succinylbenzoyl-CoA (R04030, EC 6.2.1.26). Catalysed by o-succinylbenzoate---CoA ligase: CWC46_18660.
6) 2-Succinylbenzoyl-CoA <=> 1,4-Dihydroxy-2-naphthoyl-CoA. 2-Succinylbenzoyl-CoA <=> 1,4-Dihydroxy-2-naphthoyl-CoA + H2O (R07263, EC 4.1.3.36). Catalysed by naphthoate synthase: CWC46_18670.
7) 1,4-Dihydroxy-2-naphthoyl-CoA => 1,4-Dihydroxy-2-naphthoate. 1,4-Dihydroxy-2-naphthoyl-CoA + H2O <=> 1,4-Dihydroxy-2-naphthoate + CoA (R07262, EC 3.1.2.28). Catalysed by 1,4-dihydroxy-2-naphthoyl-CoA hydrolase: CWC46_12080.
8) 1,4-Dihydroxy-2-naphthoate + all-trans-Polyprenyl diphosphate => Demethylmenaquinol. all-trans-Polyprenyl diphosphate + 1,4-Dihydroxy-2-naphthoate <=> Demethylmenaquinol + Diphosphate + CO2 (R10757, EC 2.5.1.74). Catalysed by 1,4-dihydroxy-2-naphthoate polyprenyltransferase: CWC46_03545.
9) Demethylmenaquinol => Menaquinol. Demethylmenaquinol + S-Adenosyl-L-methionine <=> Menaquinol + S-Adenosyl-L-homocysteine (R09736, EC 2.1.1.163). Catalysed by demethylmenaquinone methyltransferase / 2-methoxy-6-polyprenyl-1,4-benzoquinol methylase: CWC46_01025.

## Ubiquinone biosynthesis, prokaryotes, chorismate (+ polyprenyl-PP) => ubiquinol (module M00117, complete in this genome)
1) Chorismate <=> 4-Hydroxybenzoate. 4-Hydroxybenzoate + Pyruvate <=> Chorismate (R01302, EC 4.1.3.40). Catalysed by chorismate lyase: CWC46_22370.
2) 4-Hydroxybenzoate + all-trans-Polyprenyl diphosphate => 4-Hydroxy-3-polyprenylbenzoate. all-trans-Polyprenyl diphosphate + 4-Hydroxybenzoate <=> 4-Hydroxy-3-polyprenylbenzoate + Diphosphate (R05000, EC 2.5.1.39). Catalysed by 4-hydroxybenzoate polyprenyltransferase: ubiA (CWC46_22365).
3) 4-Hydroxy-3-polyprenylbenzoate => 2-Polyprenylphenol. 2-Polyprenylphenol + CO2 <=> 4-Hydroxy-3-polyprenylbenzoate (R04985, EC 4.1.1.98). Catalysed by 4-hydroxy-3-polyprenylbenzoate decarboxylase: CWC46_00980; flavin prenyltransferase: CWC46_10335, CWC46_20475.
4) 2-Polyprenylphenol => 2-Polyprenyl-6-hydroxyphenol. 2-Polyprenylphenol + NADPH + H+ + Oxygen <=> 2-Polyprenyl-6-hydroxyphenol + NADP+ + H2O (R08768, EC 1.14.13.240). Catalysed by 2-polyprenylphenol 6-hydroxylase: CWC46_22625.
5) 2-Polyprenyl-6-hydroxyphenol => 2-Polyprenyl-6-methoxyphenol. 2-Polyprenyl-6-hydroxyphenol + S-Adenosyl-L-methionine <=> 2-Polyprenyl-6-methoxyphenol + S-Adenosyl-L-homocysteine (R08769, EC 2.1.1.222). Catalysed by 2-polyprenyl-6-hydroxyphenyl methylase / 3-demethylubiquinone-9 3-methyltransferase: CWC46_18715.
6) 2-Polyprenyl-6-methoxyphenol => 2-Methoxy-6-all-trans-polyprenyl-1,4-benzoquinol. 2-Polyprenyl-6-methoxyphenol + Oxygen <=> 2-Methoxy-6-all-trans-polyprenyl-1,4-benzoquinol + H2O (R12658, EC 1.14.13.-). Catalysed by 2-octaprenyl-6-methoxyphenol hydroxylase: CWC46_22620.
7) 2-Methoxy-6-all-trans-polyprenyl-1,4-benzoquinol => 5-Methoxy-2-methyl-3-(all-trans-polyprenyl)benzene-1,4-diol. S-Adenosyl-L-methionine + 2-Methoxy-6-all-trans-polyprenyl-1,4-benzoquinol <=> S-Adenosyl-L-homocysteine + 5-Methoxy-2-methyl-3-(all-trans-polyprenyl)benzene-1,4-diol (R09737, EC 2.1.1.201). Catalysed by demethylmenaquinone methyltransferase / 2-methoxy-6-polyprenyl-1,4-benzoquinol methylase: CWC46_01025.
8) 5-Methoxy-2-methyl-3-(all-trans-polyprenyl)benzene-1,4-diol => 3-Demethylubiquinol. 5-Methoxy-2-methyl-3-(all-trans-polyprenyl)benzene-1,4-diol + Reduced acceptor + Oxygen <=> 3-Demethylubiquinol + Acceptor + H2O (R12067, EC 1.14.99.60). Catalysed by 3-demethoxyubiquinol 3-hydroxylase: ubiF (CWC46_18290).
9) 3-Demethylubiquinol => Ubiquinol. S-Adenosyl-L-methionine + 3-Demethylubiquinol <=> S-Adenosyl-L-homocysteine + Ubiquinol (R12657, EC 2.1.1.64). Catalysed by 2-polyprenyl-6-hydroxyphenyl methylase / 3-demethylubiquinone-9 3-methyltransferase: CWC46_18715.

## Ubiquinone biosynthesis, O2-independent, prokaryotes, chorismate (+ polyprenyl-PP) => ubiquinol (module M00989, complete in this genome)
1) Chorismate <=> 4-Hydroxybenzoate. Reaction R01302 (CWC46_22370), as in step 1 of module M00117.
2) 4-Hydroxybenzoate + all-trans-Polyprenyl diphosphate => 4-Hydroxy-3-polyprenylbenzoate. Reaction R05000 (ubiA), as in step 2 of module M00117.
3) 4-Hydroxy-3-polyprenylbenzoate => 2-Polyprenylphenol. Reaction R04985 (CWC46_00980, CWC46_10335, CWC46_20475), as in step 3 of module M00117.
4) 2-Polyprenylphenol => 2-Polyprenyl-6-hydroxyphenol. 2-Polyprenylphenol + Prephenate + Acceptor <=> 2-Polyprenyl-6-hydroxyphenol + Phenylpyruvate + CO2 + Reduced acceptor (R13439, EC 1.97.1.15). Catalysed by 2-(all-trans-polyprenyl)phenol 6-hydroxylase (prephenate) UbiU: CWC46_22000; 2-(all-trans-polyprenyl)phenol 6-hydroxylase (prephenate) UbiV: CWC46_22005.
5) 2-Polyprenyl-6-hydroxyphenol => 2-Polyprenyl-6-methoxyphenol. Reaction R08769 (CWC46_18715), as in step 5 of module M00117.
6) 2-Polyprenyl-6-methoxyphenol => 2-Methoxy-6-all-trans-polyprenyl-1,4-benzoquinol. 2-Polyprenyl-6-methoxyphenol + Prephenate + Acceptor <=> 2-Methoxy-6-all-trans-polyprenyl-1,4-benzoquinol + Phenylpyruvate + CO2 + Reduced acceptor (R13440, EC 1.97.1.15). Catalysed by 2-(all-trans-polyprenyl)phenol 6-hydroxylase (prephenate) UbiU: CWC46_22000; 2-(all-trans-polyprenyl)phenol 6-hydroxylase (prephenate) UbiV: CWC46_22005.
7) 2-Methoxy-6-all-trans-polyprenyl-1,4-benzoquinol => 5-Methoxy-2-methyl-3-(all-trans-polyprenyl)benzene-1,4-diol. Reaction R09737 (CWC46_01025), as in step 7 of module M00117.
8) 5-Methoxy-2-methyl-3-(all-trans-polyprenyl)benzene-1,4-diol => 3-Demethylubiquinol. 5-Methoxy-2-methyl-3-(all-trans-polyprenyl)benzene-1,4-diol + Prephenate + Acceptor <=> 3-Demethylubiquinol + Phenylpyruvate + CO2 + Reduced acceptor (R13441, EC 1.97.1.15). Catalysed by 2-(all-trans-polyprenyl)phenol 6-hydroxylase (prephenate) UbiU: CWC46_22000; 2-(all-trans-polyprenyl)phenol 6-hydroxylase (prephenate) UbiV: CWC46_22005.
9) 3-Demethylubiquinol => Ubiquinol. Reaction R12657 (CWC46_18715), as in step 9 of module M00117.

## Further reactions
Phylloquinone => Phylloquinol. Phylloquinone + NADH + H+ <=> Phylloquinol + NAD+ (R03816, EC 1.6.5.2). Catalysed by NAD(P)H dehydrogenase (quinone): CWC46_11185; NAD(P)H dehydrogenase (quinone): CWC46_09365, CWC46_13485.
Links 2-Polyprenyl-3-methyl-6-methoxy-1,4-benzoquinone and 2-Polyprenyl-3-methyl-5-hydroxy-6-methoxy-1,4-benzoquinone. 2-Polyprenyl-3-methyl-6-methoxy-1,4-benzoquinone + Reduced acceptor + Oxygen <=> 2-Polyprenyl-3-methyl-5-hydroxy-6-methoxy-1,4-benzoquinone + Acceptor + H2O (R08775, EC 1.14.13.-). Catalysed by 3-demethoxyubiquinol 3-hydroxylase: ubiF.
Menaquinone => Menaquinol. Menaquinone + H+ + NADH <=> Menaquinol + NAD+ (R02964, EC 1.6.5.2). Catalysed by NAD(P)H dehydrogenase (quinone): CWC46_11185; NAD(P)H dehydrogenase (quinone): CWC46_09365, CWC46_13485.
2-Polyprenyl-6-methoxyphenol + Oxygen <=> 2-Polyprenyl-6-methoxy-1,4-benzoquinone + H2O (R08773, EC 1.14.13.-). Catalysed by 2-octaprenyl-6-methoxyphenol hydroxylase: CWC46_22620.
2-Polyprenyl-6-methoxy-1,4-benzoquinone + S-Adenosyl-L-methionine <=> 2-Polyprenyl-3-methyl-6-methoxy-1,4-benzoquinone + S-Adenosyl-L-homocysteine (R08774). Catalysed by demethylmenaquinone methyltransferase / 2-methoxy-6-polyprenyl-1,4-benzoquinol methylase: CWC46_01025.

## Other genes on the map
CWC46_21995: SCP2 domain-containing protein [K24843]

## Compounds on the reference map, across all species
L-Tyrosine; 4-Hydroxybenzoate; p-Coumaroyl-CoA; Chorismate; Geranyl diphosphate; Geranylgeranyl diphosphate; Ubiquinol; Ubiquinone; trans-Cinnamate; Homogentisate; 4-Coumarate; Menaquinone; Isochorismate; 3-(4-Hydroxyphenyl)pyruvate; Phylloquinone; alpha-Tocopherol; gamma-Tocopherol; 2-Succinylbenzoate; 4-Hydroxybenzoyl-CoA; 2-Succinylbenzoyl-CoA; Phylloquinol; 1,4-Dihydroxy-2-naphthoate; (R)-3-(4-Hydroxyphenyl)lactate; 4-(beta-D-Glucosyloxy)benzoate; all-trans-Nonaprenyl diphosphate; Phytyl diphosphate; 2-Polyprenylphenol; (1R,6R)-6-Hydroxy-2-succinylcyclohexa-2,4-diene-1-carboxylate; Menaquinol; all-trans-Polyprenyl diphosphate; 4-Hydroxy-3-polyprenylbenzoate; Vitamin K1 epoxide; Spirodilactone; Geranylhydroquinone; 2-Phytyl-1,4-naphthoquinone; delta-Tocopherol; beta-Tocopherol; alpha-Tocotrienol; beta-Tocotrienol; gamma-Tocotrienol; delta-Tocotrienol; 1,4-Dihydroxy-2-naphthoyl-CoA; 2-Methyl-6-phytylquinol; 2,3-Dimethyl-5-phytylquinol; 2-Succinyl-5-enolpyruvyl-6-hydroxy-3-cyclohexene-1-carboxylate; Plastoquinol-9; Futalosine; Dehypoxanthine futalosine; Cyclic dehypoxanthine futalosine; 1,4-Dihydroxy-6-naphthoate; Shikonin; 2-Polyprenyl-6-hydroxyphenol; 2-Polyprenyl-6-methoxyphenol; 3,4-Dihydroxy-5-polyprenylbenzoate; 3-Methoxy-4-hydroxy-5-polyprenylbenzoate; 2-Polyprenyl-3-methyl-6-methoxy-1,4-benzoquinone; 2-Polyprenyl-3-methyl-5-hydroxy-6-methoxy-1,4-benzoquinone; 2-Methyl-6-solanyl-1,4-benzoquinol; Geranyl-hydroxybenzoate; 3''-Hydroxy-geranylhydroquinone; Deoxyshikonin; Dihydroechinofuran; Dihydroshikonofuran; Demethylmenaquinol; 2-Methoxy-6-all-trans-polyprenyl-1,4-benzoquinol; 5-Methoxy-2-methyl-3-(all-trans-polyprenyl)benzene-1,4-diol; 2,3-Epoxymenaquinone; 6-Geranylgeranyl-2-methylbenzene-1,4-diol; 6-Geranylgeranyl-2,3-dimethylbenzene-1,4-diol; 3-[(1-Carboxyvinyl)oxy]benzoate; 6-Amino-6-deoxyfutalosine; Demethylphylloquinol; 3-Demethylubiquinol; 2-Carboxy-1,4-naphthoquinone

## Modules complete in this genome
Menaquinone biosynthesis, chorismate (+ polyprenyl-PP) => menaquinol (M00116)
Ubiquinone biosynthesis, prokaryotes, chorismate (+ polyprenyl-PP) => ubiquinol (M00117)
Ubiquinone biosynthesis, O2-independent, prokaryotes, chorismate (+ polyprenyl-PP) => ubiquinol (M00989)

## Related pathways
Oxidative phosphorylation; Phenylalanine, tyrosine and tryptophan biosynthesis; Terpenoid backbone biosynthesis
